A KEGG organism pathway
Organism: Anaplasma ovis (Prokaryotes > Bacteria > Alphaproteobacteria > Anaplasma)
Genes are placed on KEGG's reference pathway by orthology. The organism may not use every step.

Reaction sequence 1 (genes listed for only part of it):
Step 1: Acetyl-CoA + Oxaloacetate <=> Citrate. Citrate + CoA <=> Acetyl-CoA + H2O + Oxaloacetate (R00351, EC 2.3.3.1). Catalysed by citrate synthase: AOV_05120.
Step 2: Citrate <=> cis-Aconitate. Citrate <=> cis-Aconitate + H2O (R01325, EC 4.2.1.3). Catalysed by aconitate hydratase A / 2-methylisocitrate dehydratase: acnA (AOV_03810).
Step 3: cis-Aconitate <=> Isocitrate. Isocitrate <=> cis-Aconitate + H2O (R01900, EC 4.2.1.3). Catalysed by aconitate hydratase A / 2-methylisocitrate dehydratase: acnA.
Step 4: Isocitrate => Glyoxylate. Reaction R00479. No gene is listed for this step.
Step 5: Acetyl-CoA + Glyoxylate => (S)-Malate. Reaction R00472 or R00473 then R10612. No gene is listed for this step.
Step 6: (S)-Malate <=> Oxaloacetate. (S)-Malate + NAD+ <=> Oxaloacetate + NADH + H+ (R00342, EC 1.1.1.37). Catalysed by malate dehydrogenase: AOV_01965.

Further reactions:
  Propanoyl-CoA => (S)-Methylmalonyl-CoA. ATP + Propanoyl-CoA + HCO3- <=> ADP + Orthophosphate + (S)-Methylmalonyl-CoA (R01859, EC 6.4.1.3). Catalysed by propionyl-CoA carboxylase alpha subunit: pycA (AOV_02960); propionyl-CoA carboxylase beta subunit: AOV_02715.
  2-Phosphoglycolate => Glycolate. 2-Phosphoglycolate + H2O <=> Glycolate + Orthophosphate (R01334, EC 3.1.3.18). Catalysed by phosphoglycolate phosphatase: AOV_00545.
  Glycine => L-Serine. 5,10-Methylenetetrahydrofolate + Glycine + H2O <=> Tetrahydrofolate + L-Serine (R00945, EC 2.1.2.1). Catalysed by glycine hydroxymethyltransferase: glyA (AOV_00430).
  Glycine => Ammonia. Glycine + Tetrahydrofolate + NAD+ <=> 5,10-Methylenetetrahydrofolate + Ammonia + CO2 + NADH + H+ (R01221, EC 1.4.1.27). Catalysed by dihydrolipoyl dehydrogenase: gor (AOV_00610), AOV_02845.
  L-Glutamate => L-Glutamine. ATP + L-Glutamate + Ammonia <=> ADP + Orthophosphate + L-Glutamine (R00253, EC 6.3.1.2). Catalysed by glutamine synthetase: glnA (AOV_00640), glnA (AOV_05055).

This pathway is Glyoxylate and dicarboxylate metabolism - Anaplasma ovis.
KEGG pathway aoh00630
Class: Metabolism > Carbohydrate metabolism
